Pantothenate/CoA biosynthesis in Paeniclostridium sordellii AM370

Genome GCF_002865995.1 (Clostridia); 6 of 13 orthologous groups present.

- PanB, Ketopantoate hydroxymethyltransferase (COG0413; EC 2.1.2.11): RSJ16_RS05435 (WP_055332199.1, 275 aa)
  (6R)-5,10-methylene-5,6,7,8-tetrahydrofolate + 3-methyl-2-oxobutanoate + H2O = 2-dehydropantoate + (6S)-5,6,7,8-tetrahydrofolate
- GadA, Aspartate 1-decarboxylase (COG0076; EC 4.1.1.11): RSJ16_RS02360 (WP_199765969.1, 560 aa), RSJ16_RS02445 (WP_101508139.1, 467 aa), RSJ16_RS02455 (WP_057536512.1, 467 aa), RSJ16_RS02465 (WP_054631602.1, 463 aa)
  L-aspartate + H(+) = beta-alanine + CO2
- PanC, Pantothenate synthetase (pantoate--beta-alanine ligase, AMP-forming) (COG0414; EC 6.3.2.1): RSJ16_RS05440 (WP_021128651.1, 282 aa)
  (R)-pantoate + beta-alanine + ATP = (R)-pantothenate + AMP + diphosphate + H(+)
- CoaBC, Phosphopantothenoylcysteine synthetase (COG0452; EC 4.1.1.36;EC 6.3.2.5): RSJ16_RS14760 (WP_101509218.1, 399 aa)
  N-[(R)-4-phosphopantothenoyl]-L-cysteine + H(+) = (R)-4'-phosphopantetheine + CO2; (R)-4'-phosphopantothenate + L-cysteine + CTP = N-[(R)-4-phosphopantothenoyl]-L-cysteine + CMP + diphosphate + H(+)
- CoaD, Phosphopantetheine adenylyltransferase (COG0669; EC 2.7.7.3): RSJ16_RS14665 (WP_021129199.1, 165 aa)
  (R)-4'-phosphopantetheine + ATP + H(+) = 3'-dephospho-CoA + diphosphate
- CoaE, Dephospho-CoA kinase (COG0237; EC 2.7.1.24): RSJ16_RS03005 (WP_054631844.1, 200 aa)
  3'-dephospho-CoA + ATP = ADP + CoA + H(+)
Not found in this genome: PanE (COG1893), PanD (COG0853), aPPS (COG1701), CoaA (COG1072), PanK (COG5146), PoK (COG1829), CAB4 (COG1019)
